Gut microbiome atlas model msp_0018: Alanine, aspartate and glutamate metabolism
Organism: Eisenbergiella massiliensis (metagenomic species pangenome msp_0018)
17 reactions.
The model file names no subsystems; reactions are grouped by the subsystem or pathway that their identifiers have in BiGG, VMH, KEGG or MetaCyc, so a group may be only a fragment of its pathway.

1. 2-Oxoglutaramate amidohydrolase (rxn00200), EC 3.5.1.3
   H2O + 2-Oxoglutaramate -> NH3 + 2-Oxoglutarate  (cytosol)

2. L-Glutamate:NADP+ oxidoreductase (transaminating) (rxn00085), EC 1.4.1.13
   NADPH + 2-Oxoglutarate + L-Glutamine + H+ -> NADP + 2 L-Glutamate  (cytosol)

3. L-Glutamate:ammonia ligase (ADP-forming) (rxn00187), EC 6.3.1.2
   ATP + NH3 + L-Glutamate -> ADP + Phosphate + L-Glutamine + H+  (cytosol)

4. L-Glutamine amidohydrolase (rxn00189), EC 3.5.1.2, 3.5.1.38, 6.3.5.5
   H2O + L-Glutamine -> NH3 + L-Glutamate  (cytosol)

5. L-Glutamate 1-carboxy-lyase (rxn00194), EC 4.1.1.15, 4.1.1.19
   L-Glutamate + H+ -> CO2 + GABA  (cytosol)

6. 4-Aminobutanoate:2-oxoglutarate aminotransferase (rxn01204), EC 2.6.1.19
   2-Oxoglutarate + GABA <-> L-Glutamate + 4-Oxobutanoate  (cytosol)

7. L-Aspartate:2-oxoglutarate aminotransferase (rxn00260), EC 2.6.1.1
   2-Oxoglutarate + L-Aspartate <-> L-Glutamate + Oxaloacetate  (cytosol)

8. L-aspartate:L-glutamine amido-ligase (AMP-forming) (rxn00416), EC 6.3.5.4
   H2O + ATP + L-Aspartate + L-Glutamine -> PPi + AMP + L-Glutamate + L-Asparagine  (cytosol)

9. L-Asparagine amidohydrolase (rxn00342), EC 3.5.1.1, 3.5.1.38
   H2O + L-Asparagine -> NH3 + L-Aspartate  (cytosol)

10. L-Aspartic acid:oxygen oxidoreductase (deaminating) (rxn00262), EC 1.4.3.2, 1.4.3.16
   H2O + O2 + L-Aspartate -> NH3 + H2O2 + Oxaloacetate  (cytosol)

11. L-Aspartate:ammonia ligase (AMP-forming) (rxn00340), EC 6.3.1.1
   ATP + NH3 + L-Aspartate -> PPi + AMP + L-Asparagine  (cytosol)

12. L-Aspartate ammonia-lyase (rxn00347), EC 3.5.1.38, 4.3.1.1
   L-Aspartate -> NH3 + Fumarate  (cytosol)

13. L-Citrulline:L-aspartate ligase (AMP-forming) (rxn01434), EC 6.3.4.5
   ATP + L-Aspartate + Citrulline <-> PPi + AMP + L-Argininosuccinate  (cytosol)

14. N-(L-Argininosuccinate) arginie-lyase (rxn00802), EC 4.3.2.1
   L-Argininosuccinate -> L-Arginine + Fumarate  (cytosol)

15. L-Glutamine:D-fructose-6-phosphate aminotransferase (hexose (rxn00555), EC 2.6.1.16
   L-Glutamine + D-fructose-6-phosphate -> L-Glutamate + D-Glucosamine phosphate  (cytosol)

16. L-Glutamate:NADP+ oxidoreductase (deaminating) (rxn00184), EC 1.4.1.3, 1.4.1.4
   NADPH + NH3 + 2-Oxoglutarate + H+ -> H2O + NADP + L-Glutamate  (cytosol)

17. 2-Oxosuccinamate amidohydrolase (rxn00254), EC 3.5.1.3
   H2O + 2-Oxosuccinamate -> NH3 + Oxaloacetate  (cytosol)